# Vancomycin resistance - Halothermothrix orenii
KEGG pathway hor01502
Organism: Halothermothrix orenii (Prokaryotes > Bacteria > Clostridia > Halothermothrix)
Projected from a reference pathway through KEGG orthologs, so not all of it need apply to this organism.
Class: Human Diseases > Drug resistance: antimicrobial

Vancomycin (VCM) is a glycopeptide antibiotic agent that inhibits the synthesis of peptidolgycan in the production of bacterial cell walls. It is active in most Gram-positive bacteria and acts by binding to the D-Ala-D-Ala C-terminus of pentapeptide, thus blocking the addition of subunits to the peptidoglycan backbone. The resistance to VCM was first described among enterococci in the late 1980s in Europe. Subsequently, vancomycin-resistant enteococci (VRE) have been observed in many countries. The genes encoding resistance are carried on plasmids that can tranfer themselves from cell to cell and on tranponsons that can jump from plamids to the chromosome. Up to now, at least six resistance operon types are characterized, namely VanA, VanB, VanC, VanD, VanE and VanG. The VanA and VanB operons are detected on plasmids or in the chromosome, whereas the rest are found in the chromosome. In addition, Streptomyces, which is non-pathogenic, non-glycopeptide-producing actinomycete, also shows high-level resistance to VCM. In Streptomyces, novel genes (vanK and vanJ) are characterized with no counterparts found in the resistance clusters of pathogenic bacteria. The expression of vancomycin resistance pathway is induced by the VanS-VanR two component system, and D-Ala-D-Lac or D-Ala-D-Ser dipsipeptides are formed in place of D-Ala-D-Ala dipeptide. Thus, VCM cannot bind to pentadepsipeptide[D-Lac] or pentadepsipeptide[D-Ser]. The D-Ala-D-Lac variation shows high levels of resistance to VCM, especially in VanA type, wheras the D-Ala-D-Ser variation shows low levels of resistance. The modified pepidoglycan can interact with cross-linking enzymes (PBPs), thus cell wall is successfully formed.

Genes:
- Hore_08980: D-alanine--D-alanine ligase [K01921; EC 6.3.2.4]
- Hore_01680: alanine racemase [K01775; EC 5.1.1.1]
- Hore_09050: UDP-N-acetylmuramoylalanyl-D-glutamyl-2,6-diaminopimelate--D-alanyl-D-alanyl ligase [K01929; EC 6.3.2.10]
- Hore_09060: phospho-N-acetylmuramoyl-pentapeptide-transferase [K01000; EC 2.7.8.13]
- Hore_09090: UDP-N-acetylglucosamine--N-acetylmuramyl-(pentapeptide) pyrophosphoryl-undecaprenol N-acetylglucosamine transferase [K02563; EC 2.4.1.227]
